Nitrogen metabolism in unclassified Clostridiales 6 (metagenomic species pangenome msp_1484)
Subsystem of Gut microbiome atlas model msp_1484, a genome-scale metabolic model of unclassified Clostridiales 6 (metagenomic species pangenome msp_1484). It holds 8 reactions.
The model file names no subsystems; reactions are grouped by the subsystem or pathway that their identifiers have in BiGG, VMH, KEGG or MetaCyc, so a group may be only a fragment of its pathway.

reaction | equation | compartment | EC | gene rule | PMID
Carbonic acid hydro-lyase | H+ + H2CO3 <=> H2O + CO2 | cytosol | 4.2.1.1 | - | -
Ammonia:(acceptor) oxidoreductase | NADH + 2 H+ + Hydroxylamine => H2O + NAD + NH3 | cytosol | 1.7.1.10, 1.7.99.1 | - | -
Nitrile aminohydrolase | 2 H2O + R-CN <=> NH3 + Carboxylic acid | cytosol | 3.5.5.1, 3.5.5.2, 3.5.5.5, 3.5.5.7 | - | -
ATP:carbamate phosphotransferase | ADP + Carbamoylphosphate => ATP + H+ + Carbamate | cytosol | 2.7.2.2 | - | -
ammonium-hydroxide:NADP+ oxidoreductase | H2O + 3 NAD + NH4OH => 3 NADH + 3 H+ + Nitrite | cytosol | 1.7.1.4 | - | -
Ferrocytochrome-c:oxygen oxidoreductase | 2 H+ + Nitrite + Cytochrome c2+ => H2O + Cytochrome c3+ + NO | cytosol | 1.7.2.1 | - | -
Ammonia:ferredoxin oxidoreductase | 8 H+ + Nitrite + 6 Reducedferredoxin => 2 H2O + NH3 + 6 Oxidizedferredoxin | cytosol | 1.7.7.1 | - | -
ethylnitronate:oxygen 2-oxidoreductase (nitrite-forming) | O2 + FMNH2 + Ethylnitronate => H2O + FMN + Acetaldehyde + Nitrite | cytosol | 1.13.12.16 | - | -